One subsystem of Gut microbiome atlas model msp_0875, a genome-scale metabolic model of unclassified Bacteroides (metagenomic species pangenome msp_0875): 16 reactions.
The model file names no subsystems; reactions are grouped by the subsystem or pathway that their identifiers have in BiGG, VMH, KEGG or MetaCyc, so a group may be only a fragment of its pathway.

1. L-Arginine carboxy-lyase, EC 4.1.1.19
   L-Arginine + H+ => CO2 + Agmatine  (cytosol)

2. Agmatine amidinohydrolase, EC 3.5.3.11
   H2O + Agmatine => Urea + Putrescine  (cytosol)

3. Acetyl-CoA:alkane-alpha,omega-diamine N-acetyltransferase, EC 2.3.1.57
   Acetyl-CoA + Putrescine => CoA + H+ + N-Acetylputrescine  (cytosol)

4. Agmatine iminohydrolase, EC 3.5.3.12
   H2O + Agmatine => NH3 + N-Carbamoylputrescine  (cytosol)

5. N-Carbamoylputrescine amidohydrolase, EC 3.5.1.53
   H2O + 2 H+ + N-Carbamoylputrescine => CO2 + NH3 + Putrescine  (cytosol)

6. N2-Acetyl-L-ornithine amidohydrolase, EC 3.5.1.14, 3.5.1.16
   H2O + N-Acetylornithine => Acetate + Ornithine  (cytosol)

7. Carbamoyl-phosphate:L-ornithine carbamoyltransferase, EC 2.1.3.3
   Ornithine + Carbamoylphosphate => Phosphate + 2 H+ + Citrulline  (cytosol)

8. L-Arginine,NADPH:oxygen oxidoreductase (nitric-oxide-forming), EC 1.14.13.39
   3 NADPH + 4 O2 + 2 L-Arginine + 3 H+ <=> 4 H2O + 3 NADP + 2 Citrulline + 2 NO  (cytosol)

9. alpha-Aminobutyryl histidine hydrolase, EC 3.4.13.3
   H2O + Homocarnosine <=> L-Histidine + GABA  (cytosol)

10. N2-Acetyl-L-ornithine:2-oxoglutarate aminotransferase, EC 2.6.1.11
   2-Oxoglutarate + N-Acetylornithine <=> L-Glutamate + 2-Acetamido-5-oxopentanoate  (cytosol)

11. ATP:L-glutamate 5-phosphotransferase, EC 2.7.2.11
   ATP + L-Glutamate + H+ <=> ADP + L-Glutamyl 5-phosphate  (cytosol)

12. L-Glutamate-5-semialdehyde:NADP+ 5-oxidoreductase (phosphorylationg), EC 1.2.1.41
   NADP + Phosphate + L-Glutamate5-semialdehyde <=> NADPH + L-Glutamyl 5-phosphate  (cytosol)

13. Acetyl-CoA:L-glutamate N-acetyltransferase, EC 2.3.1.1
   Acetyl-CoA + L-Glutamate => CoA + H+ + N-Acetyl-L-glutamate  (cytosol)

14. ATP:N-acetyl-L-glutamate 5-phosphotransferase, EC 2.7.2.8
   ATP + H+ + N-Acetyl-L-glutamate <=> ADP + n-acetylglutamyl-phosphate  (cytosol)

15. N-Acetyl-L-glutamate-5-semialdehyde:NADP+ 5-oxidoreductase, EC 1.2.1.38
   NADP + Phosphate + 2-Acetamido-5-oxopentanoate <=> NADPH + n-acetylglutamyl-phosphate  (cytosol)

16. carbamoyl-phosphate:N2-succinyl-L-ornithine carbamoyltransferase, EC 2.1.3.11
   Carbamoylphosphate + N2-Succinyl-L-ornithine <=> Phosphate + N-Succinyl-L-citrulline  (cytosol)

Subsystem: Arginine and proline metabolism